Thiamine diphosphate biosynthesis in Lophotis ruficrista

Class: Cofactor biosynthesis. Proteins placed by automatic annotation (unreviewed entries).

Sub-pathway: thiamine diphosphate from thiamine
Step 1 of 1. Genes: Tpk1 (LOPRUF_R11684, A0A7K8KAA6)
  thiamine + UTP = thiamine diphosphate + UMP + H(+) [RHEA:79423]
